Pyridoxal 5'-phosphate biosynthesis in Isoptericola variabilis 225

Class: Cofactor biosynthesis. Proteins placed by automatic annotation (unreviewed entries).

Member: pyridoxal 5'-phosphate synthase (glutamine hydrolyzing) (EC 4.3.3.6). Genes: pdxS (Isova_1659, F6FVI4)
  aldehydo-D-ribose 5-phosphate + D-glyceraldehyde 3-phosphate + L-glutamine = pyridoxal 5'-phosphate + L-glutamate + phosphate + 3 H2O + H(+) [RHEA:31507]
Member: pyridoxal 5'-phosphate synthase (glutamine hydrolyzing) (EC 4.3.3.6); glutaminase (EC 3.5.1.2). Genes: pdxT (Isova_1657, F6FVI2)
  aldehydo-D-ribose 5-phosphate + D-glyceraldehyde 3-phosphate + L-glutamine = pyridoxal 5'-phosphate + L-glutamate + phosphate + 3 H2O + H(+) [RHEA:31507]
  L-glutamine + H2O = L-glutamate + NH4(+) [RHEA:15889]
